Pathway: Biotin metabolism - Oreochromis niloticus (Nile tilapia)
KEGG pathway onl00780
Organism: Oreochromis niloticus (Nile tilapia) (Eukaryotes > Animals > Fishes > other Teleostei)
Genes are placed on KEGG's reference pathway by orthology. The organism may not use every step.
Class: Metabolism > Metabolism of cofactors and vitamins

Reactions
Malonyl-[acp] methyl ester => 3-Ketoglutaryl-[acp] methyl ester. Malonyl-[acp] methyl ester + Malonyl-[acyl-carrier protein] <=> 3-Ketoglutaryl-[acp] methyl ester + CO2 + Acyl-carrier protein (R10115, EC 2.3.1.179). Catalysed by 3-oxoacyl-[acyl-carrier-protein] synthase II: oxsm (100703471).
Glutaryl-[acp] methyl ester => 3-Ketopimeloyl-[acp] methyl ester. Glutaryl-[acp] methyl ester + Malonyl-[acyl-carrier protein] <=> 3-Ketopimeloyl-[acp] methyl ester + CO2 + Acyl-carrier protein (R10119, EC 2.3.1.179). Catalysed by 3-oxoacyl-[acyl-carrier-protein] synthase II: oxsm.
Biotin => Biotinyl-5'-AMP. ATP + Biotin <=> Diphosphate + Biotinyl-5'-AMP (R01074, EC 6.3.4.10, 6.3.4.11, 6.3.4.15, 6.3.4.9). Catalysed by biotin---protein ligase: hlcs (100710097).
Biotinyl-5'-AMP => Holo-[carboxylase]. Biotinyl-5'-AMP + Apo-[carboxylase] <=> AMP + Holo-[carboxylase] (R05145, EC 6.3.4.10, 6.3.4.11, 6.3.4.15, 6.3.4.9). Catalysed by biotin---protein ligase: hlcs.
Biocytin => L-Lysine + Biotin. Biocytin + H2O <=> Biotin + L-Lysine (R01077, EC 3.5.1.12). Catalysed by biotinidase: 100694007, btd (102082273), 109194532, 109197882, 109198139, 109198141, 109200911, 109200913, 109200914, 109204954.
